One subsystem of EMBL GEMs Legionella feeleii WO 44C, a genome-scale metabolic model of Legionella feeleii WO 44C: 3 reactions and 2 genes.
The model file names no subsystems; reactions are grouped by the subsystem or pathway that their identifiers have in BiGG, VMH, KEGG or MetaCyc, so a group may be only a fragment of its pathway.

1. FORAMD, EC 3.5.1.49
   H2O + Formamide → Formate + Ammonium  (cytosol)
   Genes: WP_058446201.1

2. Inositol catabolic reactions  lumped
   ATP + 2-Inosose → ADP + Dihydroxyacetone phosphate + 2 H+ + Malonate semialdehyde  (cytosol)

3. Methyl cis aconitase
   2-Methylcitrate ⇌ Methylisocitrate  (cytosol)
   Genes: WP_058447910.1

Subsystem: Carbohydrates and related molecules